# Protein translocation > chloroplast > thylakoid membrane SRP insertion system

Organism: Carica papaya
Source: MapMan bin assignment (PLAZA 5.0)

Protein translocation > chloroplast > thylakoid membrane SRP insertion system > TIC-to-SRP handover factor (LTD) (1):
Cpa.g.sc97.36

Protein translocation > chloroplast > thylakoid membrane SRP insertion system > stromal sorting factor (STIC2) (1):
- Cpa.g.sc46.167

Protein translocation > chloroplast > thylakoid membrane SRP insertion system > SRP43-SRP54 transit complex (2):
Cpa.g.sc2033.1 Cpa.g.sc5.5

Protein translocation > chloroplast > thylakoid membrane SRP insertion system > SRP receptor protein (cpFtsY) (1):
Cpa.g.sc18.211

Protein translocation > chloroplast > thylakoid membrane SRP insertion system > membrane insertase (ALB3/ALB4) (2):
Cpa.g.sc190.3 Cpa.g.sc369.3

Identifier: 23.1.7
Parent bin: Protein translocation > chloroplast
Child terms with annotated genes: Protein translocation > chloroplast > thylakoid membrane SRP insertion system > TIC-to-SRP handover factor (LTD) (1); Protein translocation > chloroplast > thylakoid membrane SRP insertion system > stromal sorting factor (STIC2) (1); Protein translocation > chloroplast > thylakoid membrane SRP insertion system > SRP43-SRP54 transit complex (2); Protein translocation > chloroplast > thylakoid membrane SRP insertion system > SRP receptor protein (cpFtsY) (1); Protein translocation > chloroplast > thylakoid membrane SRP insertion system > membrane insertase (ALB3/ALB4) (2)
